Mycoplasma leachii 99_014_6-1
=============================

Carbohydrate-active enzymes of this genome, by CAZy family (locus or protein name [GenBank protein]).
Taxonomy ID: 2105
Lineage: cellular organisms; Bacteria; Bacillati; Mycoplasmatota; Mollicutes; Mycoplasmatales; Mycoplasmataceae; Mycoplasma; Mycoplasma mycoides group
Glycoside Hydrolases (GH) in 9 proteins; GlycosylTransferases (GT) in 2 proteins; Carbohydrate Esterases (CE) in 1 proteins; Carbohydrate-Binding Modules (CBM) in 2 proteins

GH1
  V2P65_04705 [XWT65360.1]
GH13
  V2P65_01065 [XWT65592.1]
  V2P65_03530 [XWT65153.1]
GH31
  V2P65_00940 [XWT65567.1]
GH38
  V2P65_04690 [XWT65357.1]
GH65
  V2P65_01060 [XWT65591.1]
GH170
  V2P65_04710 [XWT65361.1]
GT2
  V2P65_00360 [XWT65456.1]
GTnc
  V2P65_03665 [XWT65176.1]
CE9
  V2P65_02145 (NagA) [XWT65788.1]
CBM34+GH13
  V2P65_01020 [XWT65583.1]
  V2P65_01025 [XWT65584.1]